Inositol phosphate metabolism in Clostridium sticklandii DSM 519
Subsystem of AGORA2 Clostridium sticklandii DSM 519, a genome-scale metabolic model of Clostridium sticklandii DSM 519, version 2.01. It holds 5 reactions and 3 genes.

- D-2,3-Diketo 4-deoxy-epi-inositol + H2O -> 5-Deoxy glucuronic acid + H+ in the cytosol. D-2,3-Dikety 4-deoxy-epi-inisitol dehydratase (EC 3.7.1.22), encoded by g.1828.peg.2407.
- H2O + 1D-myo-inositol 1-phosphate(2-) -> myo-inositol + phosphate in the cytosol. Myo-Inositol 1-Phosphatase (EC 3.1.3.25), encoded by g.1828.peg.891.
- myo-inositol + NAD+ -> 2-Inosose + H+ + NADH in the cytosol. inositol 2 dehydrogenase (EC 1.1.1.18), encoded by g.1828.peg.1165.
- H2O + 1D-myo-inositol 3-phosphate(2-) -> myo-inositol + phosphate in the cytosol. Myo-Inositol 3-Phosphatase (EC 3.1.3.25), encoded by g.1828.peg.891.
- H2O + 1D-myo-inositol 4-phosphate(2-) -> myo-inositol + phosphate in the cytosol. Myo-Inositol 4-Phosphatase (EC 3.1.3.25), encoded by g.1828.peg.891.

Genes: g.1828.peg.2407, g.1828.peg.1165, g.1828.peg.891